EMBL GEMs Arthrobacter woluwensis DSM 10495: Purine and Pyrimidine Biosynthesis
Organism: Arthrobacter woluwensis DSM 10495
20 reactions and 19 genes.
The model file names no subsystems; reactions are grouped by the subsystem or pathway that their identifiers have in BiGG, VMH, KEGG or MetaCyc, so a group may be only a fragment of its pathway.

- L-Aspartate + GTP + IMP => N6-(1,2-Dicarboxyethyl)-AMP + GDP + 2 H+ + Phosphate in the cytosol. Adenylosuccinate synthase (EC 6.3.4.4), encoded by WP_066214710.1.
- N6-(1,2-Dicarboxyethyl)-AMP <=> AMP + Fumarate in the cytosol. Adenylsuccinate lyase (EC 4.3.2.2), encoded by WP_066213671.1.
- (S)-2-[5-Amino-1-(5-phospho-D-ribosyl)imidazole-4-carboxamido]succinate <=> 5-Amino-1-(5-Phospho-D-ribosyl)imidazole-4-carboxamide + Fumarate in the cytosol. Adenylosuccinate lyase (EC 4.3.2.2), encoded by WP_066213671.1.
- 10-Formyltetrahydrofolate + 5-Amino-1-(5-Phospho-D-ribosyl)imidazole-4-carboxamide <=> 5-Formamido-1-(5-phospho-D-ribosyl)imidazole-4-carboxamide + 5,6,7,8-Tetrahydrofolate in the cytosol. Phosphoribosylaminoimidazolecarboxamide formyltransferase (EC 2.1.2.3), encoded by WP_066214400.1.
- H2O + IMP <=> 5-Formamido-1-(5-phospho-D-ribosyl)imidazole-4-carboxamide in the cytosol. IMP cyclohydrolase (EC 3.5.4.10), encoded by WP_066214400.1.
- 10-Formyltetrahydrofolate + N1-(5-Phospho-D-ribosyl)glycinamide <=> N2-Formyl-N1-(5-phospho-D-ribosyl)glycinamide + H+ + 5,6,7,8-Tetrahydrofolate in the cytosol. Phosphoribosylglycinamide formyltransferase (EC 2.1.2.2), encoded by WP_066214390.1.
- ATP + N2-Formyl-N1-(5-phospho-D-ribosyl)glycinamide + L-Glutamine + H2O => ADP + 2-(Formamido)-N1-(5-phospho-D-ribosyl)acetamidine + L-Glutamate + H+ + Phosphate in the cytosol. Phosphoribosylformylglycinamidine synthase (EC 6.3.5.3), encoded by WP_066214724.1 and WP_066214726.1.
- ATP + 2-(Formamido)-N1-(5-phospho-D-ribosyl)acetamidine => ADP + 5-amino-1-(5-phospho-D-ribosyl)imidazole + 2 H+ + Phosphate in the cytosol. Phosphoribosylaminoimidazole synthase (EC 6.3.3.1), encoded by WP_066216348.1.
- L-Aspartate + Carbamoyl phosphate => N-Carbamoyl-L-aspartate + H+ + Phosphate in the cytosol. Aspartate carbamoyltransferase (EC 2.1.3.2), encoded by WP_066212687.1.
- (S)-Dihydroorotate + H2O <=> N-Carbamoyl-L-aspartate + H+ in the cytosol. Dihydroorotase (EC 3.5.2.3), encoded by WP_066212683.1.
- ATP + L-Glutamine + H2O + UTP => ADP + CTP + L-Glutamate + 2 H+ + Phosphate in the cytosol. CTP synthase (glutamine) (EC 6.3.4.2), encoded by WP_066215737.1.
- (S)-Dihydroorotate + Ubiquinone-8 => Orotate + Ubiquinol-8 in the cytosol. Dihydoorotic acid dehydrogenase (quinone8), encoded by WP_066212571.1.
- Orotidine 5'-phosphate + Diphosphate <=> Orotate + 5-Phospho-alpha-D-ribose 1-diphosphate in the cytosol. Orotate phosphoribosyltransferase (EC 2.4.2.10), encoded by WP_066214684.1.
- L-Glutamine + H2O + 5-Phospho-alpha-D-ribose 1-diphosphate => L-Glutamate + Diphosphate + 5-Phospho-beta-D-ribosylamine in the cytosol. Glutamine phosphoribosyldiphosphate amidotransferase (EC 2.4.2.14), encoded by WP_066215350.1 or WP_066216350.1.
- ATP + Glycine + 5-Phospho-beta-D-ribosylamine <=> ADP + N1-(5-Phospho-D-ribosyl)glycinamide + H+ + Phosphate in the cytosol. Phosphoribosylglycinamide synthase (EC 6.3.4.13), encoded by WP_066216083.1.
- (S)-Dihydroorotate + Menaquinone 8 => Menaquinol 8 + Orotate in the cytosol. Dihydroorotic acid (menaquinone-8), encoded by WP_066212571.1.
- H2O + IMP + NAD+ => H+ + NADH + Xanthosine 5'-phosphate in the cytosol. IMP dehydrogenase (EC 1.1.1.205), encoded by WP_066211386.1.
- ATP + L-Glutamine + H2O + Xanthosine 5'-phosphate => AMP + L-Glutamate + GMP + 2 H+ + Diphosphate in the cytosol. GMP synthase (EC 6.3.5.2), encoded by WP_066211375.1.
- H+ + Orotidine 5'-phosphate => CO2 + UMP in the cytosol. Orotidine-5'-phosphate decarboxylase (EC 4.1.1.23), encoded by WP_066212668.1.
- 5-amino-1-(5-phospho-D-ribosyl)imidazole-4-carboxylate + L-Aspartate + ATP => (S)-2-[5-Amino-1-(5-phospho-D-ribosyl)imidazole-4-carboxamido]succinate + ADP + H+ + Phosphate in the cytosol. Phosphoribosylaminoimidazolesuccinocarboxamide synthase (EC 6.3.2.6), encoded by WP_066215972.1.